Sudden infant death syndrome (SIDS) susceptibility pathways
Sus scrofa pathway, WikiPathways WP706
This pathway was inferred from Homo sapiens pathway WP706.gpml (WP706_r137458) with a 91.0% conversion rate.
Classified as: raphe nuclei neuron; sudden infant death syndrome; serotonin signaling pathway; brown fat cell; cardiac muscle cell; serotonergic neuron; disease pathway

In this model, we provide an integrated view of Sudden Infant Death Syndrome (SIDS) at the level of implicated tissues, signaling networks and genetics. The purpose of this model is to serve as an overview of research in this field and recommend new candidates for more focused or genome wide analyses. SIDS is the sudden and unexpected death of an infant (less than 1 year of age), almost always during deep sleep, where no cause of death can be found by autopsy. Factors that mediate SIDS are likely to be both biological and behavioral, such as sleeping position, environment and stress during a critical phase of infant development (http://www.nichd.nih.gov/health/topics/Sudden_Infant_Death_Syndrome.cfm). While no clear diagnostic markers currently exist, several polymorphisms have been identified which are significantly over-represented in distinct SIDS ethnic population. The large majority of these polymorphisms exist in genes associated with neuronal signaling, cardiac contraction and inflammatory response. These and other lines of evidence suggest that SIDS has a strong autonomic nervous system component (PMID:12350301, PMID: 20124538). One of the neuronal nuclei most strongly implicated in SIDS has been the raphe nucleus of the brain stem. In this nuclei there are ultrastructural, cellular and molecular changes associated with SIDS relative to controls (PMID:19342987, PMID: 20124538). This region of the brain is responsible for the large majority of neuronal serotonin produced and is functionally important in the regulation of normal cardiopulmonary activity, sleep and thermoregulation (see associated references).

Genes associated with serotonin synthesis and receptivity have some of the strongest genetic association with SIDS. Principle among these genes the serotonin biosynthetic enzyme TPH2, the serotonin transporter SLC6A4 and the serotonin receptor HTR1A. SLC6A4 exhibits decreased expression in the raphe nucleus of the medulla oblongata and polymorphisms specifically associated with SIDS (PMID:19342987). In 75% of infants with SIDS, there is decreased HTR1A expression relative to controls along with an increase in the number of raphe serotonin neurons (PMID:19342987). Over-expression of the mouse orthologue of the HTR1A gene in the juvenile mouse medulla produces an analogous phenotype to SIDS with death due to bradycardia and hypothermia (PMID:18599790). These genes as well as those involved in serotonin synthesis are predicted to be transcriptionally regulated by a common factor, FEV (human orthologue of PET-1). PET-1 knock-out results in up to a 90% loss of serotonin neurons (PMID:12546819), while polymorphisms in FEV are over-represented in African American infants with SIDS. In addition to FEV, other transcription factors implicated in the regulation of these genes (Putative transcriptional regulators (TRs)) and FEV are also listed (see associated references). In addition to serotonin, vasopressin signaling and its regulation by serotonin appear to be important in a common pathway of cardiopulmonary regulation (PMID:2058745). A protein that associates with vasopressin signaling, named pituitary adenylate cyclase-activating polypeptide (ADCYAP1), results in a SIDS like phenotype, characterized by a high increase in spontaneous neonatal death, exacerbated by hypothermia and hypoxia (PMID:14608012), when disrupted in mice. Protein for this gene is widely distributed throughout the central nervous system (CNS), including autonomic control centers (PMID:12389210). ADCYAP1 and HTR1A are both predicted to be transcriptionally regulated by REST promoter binding. Regulation of G-protein coupled signaling pathways is illustrated for these genes, however, it is not clear whether ADCYAP1 acts directly upon raphe serotonin neurons. 

Another potentially important class of receptors in SIDS is nicotine. Receptors for nicotine are expressed in serotonin neurons of the raphe throughout development (PMID:18986852).  Application of nicotine or cigarette smoke is sufficient to inhibit electrical activity of raphe serotonin neurons (PMID:17515803) and chronic nicotine infusion in rats decreases expression of SLC6A4 (PMID:18778441). Furthermore, nicotine exposure reduces both HTR1A and HTR2A immunoreactivity in several nuclei of the brainstem (PMID:17451658).

In addition to CNS abnormalities, several studies have identified a critical link between cardiac arrhythmia (long QT syndrome) and SIDS (PMID:18928334). A number of genetic association studies identified functionally modifying mutations in critical cardiac channels in as many as 10% of all SIDS cases (PMID:18928334). These mutations have been predicted to predispose infants for long QT syndrome and sudden death. The highest proportion of SIDS associated mutations (both inherited and sporadic) is found in the sodium channel gene SCN5A. Examination of putative transcriptional regulators for these genes, highlights a diverse set of factors as well as a relatively common one (SP1).

Finally, several miscellaneous mutations have been identified in genes associated with inflammatory response and thermoregulation. Infection is considered a significant risk factor for SIDS (PMID:19114412). For inflammatory associated genes, such as TNF alpha, interleukin 10 and complement component 4, many of these mutations are only significant in the presence of infection and SIDS. In addition to these mutations, cerebrospinal fluid levels of IL6 are increased in SIDS cases as well as IL6R levels in the arcuate nucleus of the brain, another major site of serotonin synthesis (PMID:19396608). Genes such as ILR6 and ADCYAP1 are also associated with autoimmune disorders, thus SIDS may also be associated with autoinflammation of autonomic centers in the brain. Regulation of thermogenesis by brown adipose tissue has been proposed be an important component of SIDS, given that SIDS incidence is highest in the winter time and that animal models of SIDS demonstrate variation in body temperature. Interestingly, activation of raphe HTR1A decreases both shivering and peripheral vasoconstriction in piglets (18094064). Although a putative significant polymorphism was identified in the thermoregulator gene HSP60, this only occurred in one SIDS case. It is important to note that in the large majority of all these studies, sleeping position and smoking were among the most significant risk factors for SIDS. 

In loving memory of Milo Salomonis (http://www.milosalomonis.org). 

Proteins on this pathway have targeted assays available via the CPTAC Assay Portal.

How the pathway is wired (the order is not curated; it follows the arrows of the diagram):
1. Chronic hypoxia leads to HTR3A (PMID 19247214)
2. Chronic hypoxia binds HIF1A
3. Chronic hypoxia leads to MAP2
4. Glutamate leads to GRIN1
5. 5-HT leads to HTR3A
6. SST leads to SSTR1
7. 5-HT leads to HTR2A
8. HTR2A leads to Gq signaling + Vagal tone
9. Nicotine leads to (CHRNB4, CHRNA4)
10. GABRA1 leads to Gi signaling
11. NH -- NH
12. HN -- HN
13. GABA leads to GABRA1
14. BDNF leads to NTRK2
15. NTRK2 leads to MAPK pathway
16. MAPK pathway leads to (NEUROD1, HES1) (PMID 19880519)
17. MAPK pathway leads to (PKNOX1, PBX1)
18. (NEUROD1, HES1) -> MAP2 (transcription/translation)
19. (PKNOX1, PBX1) -> SST (transcription/translation)
20. 5-HT leads to HTR1A
21. HTR1A leads to Gi signaling + Bradycardia + Thermoregulation + Sleep
22. BDNF -- CREB1
23. AVP leads to ADCYAP1R1
24. TAC1 leads to TACR1
25. TACR1 leads to Gq signaling
26. SSTR2 leads to Apoptosis (dashed line)
27. VIPR2 leads to Gs signaling
28. H+ leads to Na+
29. H2O leads to H2O
30. (HES1, CC2D1A, DEAF1, HES5, REST) -> HTR1A (transcription/translation) (inhibited by circadian; dashed line)
31. (SP1, TP73) -> CASP3 (transcription/translation)
32. CASP3 leads to Apoptosis (dashed line)
33. Fluoxetine leads to ssc-mir-16-2 (MIR16-2) (PMID 20847275)
34. ssc-mir-16-2 (MIR16-2) inhibits Serotonin transporter (PMID 20847275)
35. MAP2 leads to Microtuble stabilization (dashed line)
36. NFKB1 -> GRIN1 (transcription/translation)
37. (ssc-mir-130a (MIR130A), SP1) -> AQP4 (transcription/translation)
38. PHOX2B -> FEV (transcription/translation)
39. FEV -> HTR1A (transcription/translation) (PMID 10575032)
40. FEV -> SLC6A4 (transcription/translation) (PMID 10575032)
41. FEV -> TPH1 (transcription/translation) (PMID 10575032)
42. FEV -> DDC (transcription/translation) (PMID 10575032)
43. (GATA2, LMX1B, ASCL1, GATA3, NKX2-2) -> FEV (transcription/translation) (dashed line)
44. (CTCF, YBX1) -> SLC6A4 (transcription/translation) (PMID 10575032)
45. (REST, CREB1) -> ADCYAP1 (transcription/translation)
46. ADCYAP1 leads to REST
47. (REST, NFKB1) -> TAC1 (transcription/translation)
48. RUNX3 -> NTRK2 (transcription/translation)
49. (CDCA7L, POU3F2, FOXM1) -> DDC (transcription/translation)
50. REST -> TH (transcription/translation)
51. (REST, HDAC1, MBD1, MECP2, NFKB1, CREBBP) -> BDNF (transcription/translation)
52. HDAC9 -> CHAT (transcription/translation)
53. (NFYA, SP1) -> TPH1 (transcription/translation) (PMID 9645961)
54. (NFYA, SP1) -> TPH2 (transcription/translation) (PMID 12065627)
55. NFYA leads to DDC (PMID 14741405)
56. AR -> DDC (transcription/translation) (PMID 16728402)
57. Putative TRs (REST, ESR2, POU3F2, FEV) -> TPH2 (transcription/translation)
58. SP1 -> TPH1 (transcription/translation) (PMID 12065627)
59. SP1 leads to DDC
60. SP1 -> MAOA (transcription/translation) (PMID 16728402)
61. (SP1, EGR1) -> SLC9A3 (transcription/translation)
62. NR3C1 -> DDC (transcription/translation) (PMID 16728402)
63. NR3C1 -> MAOA (transcription/translation) (PMID 16728402)
64. NR3C1 -> HTR3A (transcription/translation)
65. (PLP1, TPPP, ATP1A3) leads to [Glial cell differentiation]
66. HIF1A -> (ALDOA, GAPDH, HSP90B1, TF, SPTBN1, YWHAG) (transcription/translation)
67. CREB1 -> GABRA1 (transcription/translation)
68. Protein kinase A leads to TPH2 (PMID 17973628)
69. Choline leads to Acetylcholine (catalysed by CHAT)
70. Phenylalanine leads to Tyrosine (catalysed by PAH)
71. Tyrosine leads to L-DOPA (catalysed by TH)
72. L-DOPA leads to Dopamine (catalysed by DDC)
73. PKC inhibitor 14-3-3 leads to TPH2 (PMID 17973628)
74. L-Tryptophan leads to 5-HTP (with TPH1, TPH2)
75. 5-HTP leads to 5-HT (with DDC)
76. 5-HT leads to 5-HIAA (with MAOA)
77. Glutamate -- Glutamate
78. NKX3-1 -> KCNH2 (transcription/translation) (PMID 17311278)
79. NFKB1 -> KCNH2 (transcription/translation) (PMID 17311278)
80. NFKB1 -> SCN5A (transcription/translation)
81. (CTNNB1, SOX2, NANOG, POU5F1) -> GJA1 (transcription/translation)
82. MIR210 inhibits GPD1L
83. CAV3 leads to Focal Adhesions
84. Putative TR -> KCNH2 (transcription/translation) (PMID 17311278)
85. SP1 -> GJA1 (transcription/translation) (with JUN; PMID 10421804)
86. SP1 -> KCNQ1 (transcription/translation)
87. SP1 -> RYR2 (transcription/translation) (PMID 8841406)
88. (EP300, PPARGC1A, PPARGC1B, RORA) -> CAV3 (transcription/translation)
89. SP1 -> SNTA1 (transcription/translation)

Also drawn, without a connecting line: (CREB1, MAZ, MEF2C, SP3, SP1, JUN); (CREBBP, CEBPB); (NGF, NFKB2); (CHRNB2, CHRNA7); ADCYAP1; TNF; C4A; IL10; IL6; IL6R; CPT1A; AQP4; CXCL8; IL1A; IL1B; IL1RN; IL13; ACADM; HADHA; G6PC1; FMO3; GCK (MYL7); HADHB; GNB3; ECE1; HSPD1; PHOX2A; TLX3; NR3C1; REST; TSPYL1; RET; EN1; VEGFA; HIF1A; TCF3; DLX2; CREB1; CREM; THRB; POU2F2; JUN; MYB; BDNF; BHLHE40; SLC25A4; VAMP2; SLC1A3; KCNQ1; KCNH2; KCNJ8; GJA1; SNTA1; GPD1L; NOS1AP (C4H1orf226); CHRM2; RYR2

Members (158): SCN5A, TACR1, ADCYAP1, ALDOA, IL10, TPH1, CREB1, MAZ, SSTR2, MAOA, NR3C1, SP1, HES1, ACADM, C4A, REST, HTR1A, CC2D1A, NFKB1, CTCF, NKX3-1, HADHA, RYR2, CHRNB4, TNF, EP300, MEF2C, NGF, MIR16-2, PLP1, MIR130A, RUNX3, NEUROD1, HIF1A, DLX2, JUN, GATA2, MIR210, CREBBP, KCNH2, DDC, SP3, CAV3, CXCL8, AVP, ADCYAP1R1, PPARGC1A, THRB, PPARGC1B, LMX1B, CHRNA4, NFYA, KCNQ1, ASCL1, ESR2, BHLHE40, RORA, DEAF1, HTR2A, VIPR2, EN1, TCF3, IL6, YBX1, GATA3, VIPR1, TPH2, SLC6A4, TP73, CDCA7L, HSPD1, POU3F2, FEV, SSTR1, ECE1, GNB3, PKNOX1, AR, PBX1, FOXM1, IL6R, PHOX2A, RET, HES5, TLX3, NKX2-2, EGR1, PHOX2B, CTNNB1, SOX2, NANOG, POU5F1, BDNF, NTRK2, GABRA1, CHRM2, GJA1, SNTA1, KCNJ8, PRKAR2B, YWHAE, YWHAZ, PRKAR1B, PRKAR2A, YWHAQ, YWHAG, PRKAR1A, YWHAH, YWHAB, PRKACB, PRKACA, SLC9A3, CASP3, FMO3, G6PC1, MYL7, GPD1L, GRIN1, HADHB, HTR3A, SCN3B, SCN4B, SST, AQP4, CPT1A, IL1A, IL1B, IL1RN, IL13, TSPYL1, VEGFA, CHAT, PAH, TH, C4H1orf226, MAP2, TAC1, SLC1A3, SLC25A4, SNAP25, NFKB2, HDAC9, MYB, CEBPB, POU2F2, CREM, CHRNB2, CHRNA7, HDAC1, MBD1, MECP2, VAMP2, TPPP, ATP1A3, GAPDH, HSP90B1, TF, SPTBN1

Compounds: 5-HT (HMDB0000259), L-Tryptophan (HMDB0000929), Nicotine (HMDB0001934), Fluoxetine (CAS 54910-89-3), 5-HTP (HMDB0000472), 5-HIAA (HMDB0000763), GABA (HMDB0000112), Glutamate (HMDB0004135), Dopamine (CAS 62-31-7), Phenylalanine (CAS 63-91-2), L-DOPA (CAS 59-92-7), Acetylcholine (CAS 51-84-3), Choline (CAS 62-49-7), Tyrosine (CAS 60-18-4)

Linked pathways: Glial cell differentiation
Diagram labels: Serotonergic neurons; Miscellaneous SIDS associated; Associated with infection and SIDS; SPh; Associated with energy metabolism and SIDS; Putative TRs; Other; TRr; C825T; Putative TR; IVS-191_190insA; rs2856966; Brain; 4R/4R; Brown Adipose; Serotonin synthesis and metabolism; Synaptic vesicle release; Activation; Stabilization; SIDS associated polymorphisms; Increased relative SIDS expression; Decreased relative SIDS expression; TR: Transcriptional Regulation; Sph: SIDS Phenotype Animal Model; Extracellular space; Cell membrane; Rapidly-activating K+ Current; Slowly-Activating K+ Current; G2989T; G5477A
Notes on components:
- SLC6A4: Contains an alternative promoter in the first and possibly second intron.
- YWHAZ: PMID: 9861170 PMID: 1317796
Literature for components:
- IL10: PMID 18633768
- MAOA: PMID 18810510
- SP1: PMID 18192214, 8841406
- REST: PMID 17613521
- CC2D1A: PMID 14756806
- NFKB1: PMID 18792810
- CREB1: PMID 17553693
- RYR2: PMID 17556193
- TNF: PMID 18571009
- REST: PMID 15056938
- ssc-mir-130a (MIR130A): PMID 22334710
- RUNX3: PMID 17584746
- HIF1A: PMID 17101276
- MIR210: PMID 21555452
- CXCL8: PMID 19958302
- THRB: PMID 10978336
- ESR2: PMID 19559077
- REST: PMID 22371606
- BHLHE40: PMID 18234890
- TCF3: PMID 19801649
- IL6: PMID 19396608
- CDCA7L: PMID 16728402
- HSPD1: PMID 8957963
- POU3F2: PMID 14741405
- FEV: PMID 15758173
- POU3F2: PMID 17568567
- FOXM1: PMID 9602135
- IL6R: PMID 19396608
- CREB1: PMID 16006741
- NFKB1: PMID 18032528
- FEV: PMID 10575032
- SP1: PMID 7592771
- HIF1A: PMID 17374610
- FMO3: PMID 20198379
- G6PC1: PMID 17354259
- GCK (MYL7): PMID 15918042
- HADHB: PMID 9259266
- CPT1A: PMID 20937660
- IL1A: PMID 20080142
- IL1B: PMID 20080142
- IL1RN: PMID 20880945
- IL13: PMID 19958302
- TSPYL1: PMID 15273283
- VEGFA: PMID 16916659
- SP1: PMID 9676432
- JUN: PMID 7745608
- HDAC9: PMID 22226696
- NR3C1: PMID 21204411
- REST: PMID 16764822
- POU2F2: PMID 7908738
- CREB1: PMID 18180303
References:
- Kingsbury TJ et al. (2007) Ca2+, CREB and krüppel: a novel KLF7-binding element conserved in mouse and human TRKB promoters is required for CREB-dependent transcription. Mol Cell Neurosci. PMID 17553693
- Roberts J et al. (2007) Differential regulation of the serotonin transporter gene by lithium is mediated by transcription factors, CCCTC binding protein and Y-box binding protein 1, through the polymorphic intron 2 variable number tandem repeat. J Neurosci. PMID 17360901
- Alenina N et al. (2006) Specification and differentiation of serotonergic neurons. Stem Cell Rev. PMID 17142880
- Tan BH et al. (2010) Sudden infant death syndrome-associated mutations in the sodium channel beta subunits. Heart Rhythm. PMID 20226894
- Côté F et al. (2002) Involvement of NF-Y and Sp1 in basal and cAMP-stimulated transcriptional activation of the tryptophan hydroxylase (TPH ) gene in the pineal gland. J Neurochem. PMID 12065627
- Ferrante L et al. (2010) Cytokine gene polymorphisms and sudden infant death syndrome. Acta Paediatr. PMID 19958302
- Czesak M et al. (2006) Cell-specific repressor or enhancer activities of Deaf-1 at a serotonin 1A receptor gene polymorphism. J Neurosci. PMID 16467535
- Semba J et al. (2008) Chronic effect of nicotine on serotonin transporter mRNA in the raphe nucleus of rats: reversal by co-administration of bupropion. Psychiatry Clin Neurosci. PMID 18778441
- Patel PD et al. (2007) Regulation of tryptophan hydroxylase-2 gene expression by a bipartite RE-1 silencer of transcription/neuron restrictive silencing factor (REST/NRSF) binding motif. J Biol Chem. PMID 17613521
- Sullivan GM et al. (2009) Positron Emission Tomography Quantification of Serotonin-1A Receptor Binding in Medication-Free Bipolar Depression. Biol Psychiatry. PMID 19278673
- Player A et al. (2006) Comparisons between transcriptional regulation and RNA expression in human embryonic stem cell lines. Stem Cells Dev. PMID 16846370
- Ou XM et al. (2006) Glucocorticoid and androgen activation of monoamine oxidase A is regulated differently by R1 and Sp1. J Biol Chem. PMID 16728402
- Fukuchi M et al. (2005) Transcriptional regulation of neuronal genes and its effect on neural functions: cumulative mRNA expression of PACAP and BDNF genes controlled by calcium and cAMP signals in neurons. J Pharmacol Sci. PMID 16006741
- Noh KM et al. (2012) Repressor element-1 silencing transcription factor (REST)-dependent epigenetic remodeling is critical to ischemia-induced neuronal death. Proc Natl Acad Sci U S A. PMID 22371606
- Machaalani R et al. (2003) NMDA receptor 1 expression in the brainstem of human infants and its relevance to the sudden infant death syndrome (SIDS). J Neuropathol Exp Neurol. PMID 14575242
- Puffenberger EG et al. (2004) Mapping of sudden infant death with dysgenesis of the testes syndrome (SIDDT) by a SNP genome scan and identification of TSPYL loss of function. Proc Natl Acad Sci U S A. PMID 15273283
- Broadbelt KG et al. (2011) Decreased GABAA receptor binding in the medullary serotonergic system in the sudden infant death syndrome. J Neuropathol Exp Neurol. PMID 21865888
- Duncan JR et al. (2010) Brainstem serotonergic deficiency in sudden infant death syndrome. JAMA. PMID 20124538
- Pérgola PE et al. (1991) Vasopressin and autonomic mechanisms mediate cardiovascular actions of central serotonin. Am J Physiol. PMID 2058745
- Cummings KJ et al. (2009) Sudden infant death syndrome (SIDS) in African Americans: polymorphisms in the gene encoding the stress peptide pituitary adenylate cyclase-activating polypeptide (PACAP). Acta Paediatr. PMID 19120039
- Cummings KJ et al. (2004) Sudden neonatal death in PACAP-deficient mice is associated with reduced respiratory chemoresponse and susceptibility to apnoea. J Physiol. PMID 14608012
- Broadbelt KG et al. (2012) Brainstem deficiency of the 14-3-3 regulator of serotonin synthesis: a proteomics analysis in the sudden infant death syndrome. Mol Cell Proteomics. PMID 21976671
- Opdal SH et al. (1999) The complement component C4 in sudden infant death. Eur J Pediatr. PMID 10094440
- Machaalani R et al. (2011) Effects of cigarette smoke exposure on nicotinic acetylcholine receptor subunits α7 and β2 in the sudden infant death syndrome (SIDS) brainstem. Toxicol Appl Pharmacol. PMID 22000980
- Teerawatanasuk N et al. (1998) CBF/NF-Y activates transcription of the human tryptophan hydroxylase gene through an inverted CCAAT box. Brain Res Mol Brain Res. PMID 9645961
- Opdal SH et al. (2010) Aquaporin-4 gene variation and sudden infant death syndrome. Pediatr Res. PMID 20351659
- Xia X et al. (2010) Prostaglandin promotion of osteocyte gap junction function through transcriptional regulation of connexin 43 by glycogen synthase kinase 3/beta-catenin signaling. Mol Cell Biol. PMID 19841066
- Gronli JO et al. (2008) Congenital central hypoventilation syndrome: PHOX2B genotype determines risk for sudden death. Pediatr Pulmonol. PMID 18041756
- Robert I et al. (2002) Synergistic activation of the human choline acetyltransferase gene by c-Myb and C/EBPbeta. Brain Res Mol Brain Res. PMID 12393272
- Shang LL et al. (2008) NF-kappaB-dependent transcriptional regulation of the cardiac scn5a sodium channel by angiotensin II. Am J Physiol Cell Physiol. PMID 18032528
- Maddodi N et al. (2010) Oncogenic BRAFV600E induces expression of neuronal differentiation marker MAP2 in melanoma cells by promoter demethylation and down-regulation of transcription repressor HES1. J Biol Chem. PMID 19880519
- Osawa M et al. (2009) SNP association and sequence analysis of the NOS1AP gene in SIDS. Leg Med (Tokyo). PMID 19289301
- Sawaguchi T et al. (2003) The correlation between microtubule-associated protein 2 in the brainstem of SIDS victims and physiological data on sleep apnea. Early Hum Dev. PMID 14693395
- Narita N et al. (2001) Serotonin transporter gene variation is a risk factor for sudden infant death syndrome in the Japanese population. Pediatrics. PMID 11335745
- Cummings KJ et al. (2009) Severe spontaneous bradycardia associated with respiratory disruptions in rat pups with fewer brainstem 5-HT neurons. Am J Physiol Regul Integr Comp Physiol. PMID 19369586
- Martens LK et al. (2007) Hypoxia-inducible factor-1 (HIF-1) is a transcriptional activator of the TrkB neurotrophin receptor gene. J Biol Chem. PMID 17374610
- Weese-Mayer DE et al. (2004) Sudden infant death syndrome: case-control frequency differences at genes pertinent to early autonomic nervous system embryologic development. Pediatr Res. PMID 15240857
- Nagamoto-Combs K et al. (1997) Tyrosine hydroxylase gene promoter activity is regulated by both cyclic AMP-responsive element and AP1 sites following calcium influx. Evidence for cyclic amp-responsive element binding protein-independent regulation. J Biol Chem. PMID 9038229
- Dawson SJ et al. (1994) The Oct-2 transcription factor represses tyrosine hydroxylase expression via a heptamer TAATGARAT-like motif in the gene promoter. Nucleic Acids Res. PMID 7908738
- Winge I et al. (2008) Activation and stabilization of human tryptophan hydroxylase 2 by phosphorylation and 14-3-3 binding. Biochem J. PMID 17973628
- Umenishi F et al. (1998) Isolation and functional analysis of alternative promoters in the human aquaporin-4 water channel gene. Genomics. PMID 9676432
- Sudhakar C et al. (2008) Sp1-like sequences mediate human caspase-3 promoter activation by p73 and cisplatin. FEBS J. PMID 18384375
- Toliver-Kinsky T et al. (2000) Nuclear factor kappaB/p49 is a negative regulatory factor in nerve growth factor-induced choline acetyltransferase promoter activity in PC12 cells. J Neurochem. PMID 11080175
- Hendricks T et al. (1999) The ETS domain factor Pet-1 is an early and precise marker of central serotonin neurons and interacts with a conserved element in serotonergic genes. J Neurosci. PMID 10575032
- Highet AR et al. (2010) Variant interleukin 1 receptor antagonist gene alleles in sudden infant death syndrome. Arch Dis Child. PMID 20880945
- Hu Y et al. (2008) Surface expression of GABAA receptors is transcriptionally controlled by the interplay of cAMP-response element-binding protein and its binding partner inducible cAMP early repressor. J Biol Chem. PMID 18180303
- Goudet G et al. (1999) Functional and cooperative interactions between the homeodomain PDX1, Pbx, and Prep1 factors on the somatostatin promoter. J Biol Chem. PMID 9933599
- Luo X et al. (2008) Genomic structure, transcriptional control, and tissue distribution of HERG1 and KCNQ1 genes. Am J Physiol Heart Circ Physiol. PMID 18192214
- Lau P et al. (2004) RORalpha regulates the expression of genes involved in lipid homeostasis in skeletal muscle cells: caveolin-3 and CPT-1 are direct targets of ROR. J Biol Chem. PMID 15199055
- Bhat KM et al. (2006) Transcriptional regulation of human MAP2 gene in melanoma: role of neuronal bHLH factors and Notch1 signaling. Nucleic Acids Res. PMID 16916793
- Echetebu CO et al. (1999) Localization of regulatory protein binding sites in the proximal region of human myometrial connexin 43 gene. Mol Hum Reprod. PMID 10421804
- Bai G et al. (2009) Transcriptional Regulation of NMDA Receptor Expression . PMID 21204411
- Sepramaniam S et al. (2012) MicroRNA-130a represses transcriptional activity of aquaporin 4 M1 promoter. J Biol Chem. PMID 22334710
- Nishida K et al. (1996) Cloning and characterization of the 5'-upstream regulatory region of the Ca(2+)-release channel gene of cardiac sarcoplasmic reticulum. Eur J Biochem. PMID 8841406
- Greco SJ et al. (2007) Synergy between the RE-1 silencer of transcription and NFkappaB in the repression of the neurotransmitter gene TAC1 in human mesenchymal stem cells. J Biol Chem. PMID 17709376
- Dergacheva O et al. (2007) 5-HT(2) receptor subtypes mediate different long-term changes in GABAergic activity to parasympathetic cardiac vagal neurons in the nucleus ambiguus. Neuroscience. PMID 17869437
- Donner N et al. (2009) Estrogen receptor beta regulates the expression of tryptophan-hydroxylase 2 mRNA within serotonergic neurons of the rat dorsal raphe nuclei. Neuroscience. PMID 19559077
- Scheuch K et al. (2007) Characterization of a functional promoter polymorphism of the human tryptophan hydroxylase 2 gene in serotonergic raphe neurons. Biol Psychiatry. PMID 17568567
- Cheng J et al. (2009) Alpha1-syntrophin mutations identified in sudden infant death syndrome cause an increase in late cardiac sodium current. Circ Arrhythm Electrophysiol. PMID 20009079
- Dashash M et al. (2006) Association of sudden infant death syndrome with VEGF and IL-6 gene polymorphisms. Hum Immunol. PMID 16916659
- Queiroz-Leite GD et al. (2011) Transcriptional regulation of the Na⁺/H⁺ exchanger NHE3 by chronic exposure to angiotensin II in renal epithelial cells. Biochem Biophys Res Commun. PMID 21600882
- Fukuchi M et al. (2010) Activation of tyrosine hydroxylase (TH) gene transcription induced by brain-derived neurotrophic factor (BDNF) and its selective inhibition through Ca(2+) signals evoked via the N-methyl-D-aspartate (NMDA) receptor. Brain Res. PMID 20965158
- Kelly TJ et al. (2011) A hypoxia-induced positive feedback loop promotes hypoxia-inducible factor 1alpha stability through miR-210 suppression of glycerol-3-phosphate dehydrogenase 1-like. Mol Cell Biol. PMID 21555452
- Poetsch M et al. (2010) A common FMO3 polymorphism may amplify the effect of nicotine exposure in sudden infant death syndrome (SIDS). Int J Legal Med. PMID 20198379
- Tian F et al. (2009) Dynamic chromatin remodeling events in hippocampal neurons are associated with NMDA receptor-mediated activation of Bdnf gene promoter 1. J Neurochem. PMID 19476549
- Lin H et al. (2007) Overexpression HERG K(+) channel gene mediates cell-growth signals on activation of oncoproteins SP1 and NF-kappaB and inactivation of tumor suppressor Nkx3.1. J Cell Physiol. PMID 17311278
- Klintschar M et al. (2012) Association between a functional polymorphism in the MAOA gene and sudden infant death syndrome. Pediatrics. PMID 22351881
- Rand CM et al. (2009) HTR2A variation and sudden infant death syndrome: a case-control analysis. Acta Paediatr. PMID 18771483
- Wiemann M et al. (2008) NHE3 in the human brainstem: implication for the pathogenesis of the sudden infant death syndrome (SIDS)? Adv Exp Med Biol. PMID 18085326
- Van Norstrand DW et al. (2012) Connexin43 mutation causes heterogeneous gap junction loss and sudden infant death. Circulation. PMID 22179534
- Adams ME et al. (1995) Mouse alpha 1- and beta 2-syntrophin gene structure, chromosome localization, and homology with a discs large domain. J Biol Chem. PMID 7592771
- Raynal JF et al. (1998) Winged helix hepatocyte nuclear factor 3 and POU-domain protein brn-2/N-oct-3 bind overlapping sites on the neuronal promoter of human aromatic L-amino acid decarboxylase gene. Brain Res Mol Brain Res. PMID 9602135
- Miyata A et al. (2004) [The regulatory mechanism for neuron specific expression of PACAP gene] Nippon Yakurigaku Zasshi. PMID 15056938
- Perskvist N et al. (2008) TNF-alpha and IL-10 gene polymorphisms versus cardioimmunological responses in sudden infant death. Fetal Pediatr Pathol. PMID 18633768
- Aizawa S et al. (2012) Histone deacetylase 9 as a negative regulator for choline acetyltransferase gene in NG108-15 neuronal cells. Neuroscience. PMID 22226696
- Morley ME et al. (2008) Genetic variation in the HTR1A gene and sudden infant death syndrome. Am J Med Genet A. PMID 18286597
- . PMID 18599790
- Van Hoecke M et al. (2007) Evidence of HIF-1 functional binding activity to caspase-3 promoter after photothrombotic cerebral ischemia. Mol Cell Neurosci. PMID 17101276
- Galehdari H et al. (2009) Association between the G1001C polymorphism in the GRIN1 gene promoter and schizophrenia in the Iranian population. J Mol Neurosci. PMID 18792810
- Yang Z et al. . PMID 18045290
- Tester DJ et al. (2011) Loss-of-function mutations in the KCNJ8-encoded Kir6.1 K(ATP) channel and sudden infant death syndrome. Circ Cardiovasc Genet. PMID 21836131
- Pombo PM et al. (2000) Transcriptional repression of neurotrophin receptor trkB by thyroid hormone in the developing rat brain. J Biol Chem. PMID 10978336
- Hauge Opdal S et al. (2006) The G protein beta3 subunit 825C allele is associated with sudden infant death due to infection. Acta Paediatr. PMID 16938762
- Rahim RA et al. (1996) Human heat shock protein gene polymorphisms and sudden infant death syndrome. Arch Dis Child. PMID 8957963
- Duncan JR et al. (2009) Prenatal nicotine-exposure alters fetal autonomic activity and medullary neurotransmitter receptors: implications for sudden infant death syndrome. J Appl Physiol. PMID 19729586
- Filonzi L et al. (2009) Association of dopamine transporter and monoamine oxidase molecular polymorphisms with sudden infant death syndrome and stillbirth: new insights into the serotonin hypothesis. Neurogenetics. PMID 18810510
- Machaalani R et al. (2008) Neuronal cell death in the Sudden Infant Death Syndrome brainstem and associations with risk factors. Brain. PMID 18084013
- Pedraza N et al. (2009) Mixed lineage kinase phosphorylates transcription factor E47 and inhibits TrkB expression to link neuronal death and survival pathways. J Biol Chem. PMID 19801649
- Dugast-Darzacq C et al. (2004) Cooperative dimerization of the POU domain protein Brn-2 on a new motif activates the neuronal promoter of the human aromatic L-amino acid decarboxylase gene. Brain Res Mol Brain Res. PMID 14741405
- Le François B et al. (2008) Transcriptional regulation at a HTR1A polymorphism associated with mental illness. Neuropharmacology. PMID 18639564
- Lemonde S et al. (2004) Cell type-dependent recruitment of trichostatin A-sensitive repression of the human 5-HT1A receptor gene. J Neurochem. PMID 14756806
- Livolsi A et al. (2010) Cardiac muscarinic receptor overexpression in sudden infant death syndrome. PLoS One. PMID 20209124
- Brown JW et al. (2008) Activation of 5-HT1A receptors in medullary raphé disrupts sleep and decreases shivering during cooling in the conscious piglet. Am J Physiol Regul Integr Comp Physiol. PMID 18094064
- Tester DJ et al. (2007) A mechanism for sudden infant death syndrome (SIDS): stress-induced leak via ryanodine receptors. Heart Rhythm. PMID 17556193
- Gallego J et al. (2008) PHOX2B mutations and ventilatory control. Respir Physiol Neurobiol. PMID 18675942
- Rand CM et al. (2007) Sudden infant death syndrome: rare mutation in the serotonin system FEV gene. Pediatr Res. PMID 17597646
- Mallard C et al. (1999) Reduction in choline acetyltransferase immunoreactivity but not muscarinic-m2 receptor immunoreactivity in the brainstem of SIDS infants. J Neuropathol Exp Neurol. PMID 10197817
- Lavezzi AM et al. (2009) Sudden infant death syndrome and sudden intrauterine unexplained death: correlation between hypoplasia of raphé nuclei and serotonin transporter gene promoter polymorphism. Pediatr Res. PMID 19342987
- Kim SM et al. (2006) Regulation of human tyrosine hydroxylase gene by neuron-restrictive silencer factor. Biochem Biophys Res Commun. PMID 16764822
- Schmitt M et al. (1995) Positive and negative effects of nuclear receptors on transcription activation by AP-1 of the human choline acetyltransferase proximal promoter. J Neurosci Res. PMID 7745608
- Lavezzi AM et al. (2004) Role of somatostatin and apoptosis in breathing control in sudden perinatal and infant unexplained death. Clin Neuropathol. PMID 15584216
- Forsyth L et al. (2005) Identification of novel polymorphisms in the glucokinase and glucose-6-phosphatase genes in infants who died suddenly and unexpectedly. J Mol Med (Berl). PMID 15918042
- Inoue K et al. (2007) The transcription factor Runx3 represses the neurotrophin receptor TrkB during lineage commitment of dorsal root ganglion neurons. J Biol Chem. PMID 17584746
- Klintschar M et al. (2008) A functional polymorphism in the tyrosine hydroxylase gene indicates a role of noradrenalinergic signaling in sudden infant death syndrome. J Pediatr. PMID 18534229
- Orii KE et al. (1997) Genomic and mutational analysis of the mitochondrial trifunctional protein beta-subunit (HADHB) gene in patients with trifunctional protein deficiency. Hum Mol Genet. PMID 9259266
- Tester DJ et al. (2008) Cardiomyopathic and Channelopathic Causes of Sudden, Unexpected Death in Infants and Children. Annu Rev Med. PMID 18928334
- Forsyth L et al. (2007) Genetic variation in hepatic glucose-6-phosphatase system genes in cases of sudden infant death syndrome. J Pathol. PMID 17354259
- Jiang X et al. (2008) BHLHB2 controls Bdnf promoter 4 activity and neuronal excitability. J Neurosci. PMID 18234890
- Inoue A et al. (2012) Protein Kinase A-Dependent Substance P Expression by Pituitary Adenylate Cyclase-Activating Polypeptide in Rat Sensory Neuronal Cell Line ND7/23 Cells. J Mol Neurosci. PMID 22418790
- Valdivia CR et al. (2009) GPD1L links redox state to cardiac excitability by PKC-dependent phosphorylation of the sodium channel SCN5A. Am J Physiol Heart Circ Physiol. PMID 19666841
- Ferrante L et al. (2008) TNF-alpha promoter polymorphisms in sudden infant death. Hum Immunol. PMID 18571009
- Rognum IJ et al. (2009) Interleukin-6 and the serotonergic system of the medulla oblongata in the sudden infant death syndrome. Acta Neuropathol. PMID 19396608
- Paterson DS et al. . PMID 17077377
- Dergacheva O et al. (2009) The role of 5-HT3 and other excitatory receptors in central cardiorespiratory responses to hypoxia: implications for sudden infant death syndrome. Pediatr Res. PMID 19247214
- Ferrante L et al. (2010) IL-1 gene cluster polymorphisms and sudden infant death syndrome. Hum Immunol. PMID 20080142
- Cargnin F et al. (2005) PHOX2B regulates its own expression by a transcriptional auto-regulatory mechanism. J Biol Chem. PMID 16144830
- Ferrante L et al. (2009) Cytokine gene polymorphisms and sudden infant death syndrome. Acta Paediatr. PMID 19958302
- Poetsch M et al. (2009) Impact of Sodium/Proton Exchanger 3 Gene Variants on Sudden Infant Death Syndrome. J Pediatr. PMID 19772970
- Weese-Mayer DE et al. (2003) Sudden infant death syndrome: association with a promoter polymorphism of the serotonin transporter gene. Am J Med Genet A. PMID 12599191
- Scott MM et al. (2005) A differentially autoregulated Pet-1 enhancer region is a critical target of the transcriptional cascade that governs serotonin neuron development. J Neurosci. PMID 15758173
- Baudry A et al. (2010) miR-16 targets the serotonin transporter: a new facet for adaptive responses to antidepressants. Science. PMID 20847275
- Derry C et al. (2006) Increased serotonin receptor availability in human sleep: evidence from an [18F]MPPF PET study in narcolepsy. Neuroimage. PMID 16275016
- Rand CM et al. (2006) Sudden infant death syndrome: Case-control frequency differences in paired like homeobox (PHOX) 2B gene. Am J Med Genet A. PMID 16830328
- Gessner BD et al. (2010) Evidence for an association between infant mortality and a carnitine palmitoyltransferase 1A genetic variant. Pediatrics. PMID 20937660